Organism: Spirodela intermedia. Proteins placed by automatic annotation (unreviewed entries).

Member: zeaxanthin epoxidase (EC 1.14.15.21). Genes: SI8410_05006407 (A0A7I8KEU5)
  all-trans-zeaxanthin + 4 reduced [2Fe-2S]-[ferredoxin] + 2 O2 + 4 H(+) = all-trans-violaxanthin + 4 oxidized [2Fe-2S]-[ferredoxin] + 2 H2O [RHEA:32443]

Pathway: abscisate biosynthesis (plant hormone biosynthesis) in Spirodela intermedia.
